MapMan bin: Protein biosynthesis > ribosome biogenesis > rRNA biosynthesis > RNA endonuclease (FCF1)
Species: Lupinus albus
Database: MapMan bin assignment (PLAZA 5.0)
Identifier: 17.1.1.7
Parent bin: Protein biosynthesis > ribosome biogenesis > rRNA biosynthesis

Genes assigned to this bin (1):
- Lalb_Chr04g0261801
